Pathway: C5-Branched dibasic acid metabolism - Rhodococcoides fascians D188
KEGG pathway rfa00660
Organism: Rhodococcoides fascians D188 (Prokaryotes > Bacteria > Actinomycetota > Rhodococcoides)
The steps and any description are KEGG's general ones. This genome's genes are matched to them by orthology.
Class: Metabolism > Carbohydrate metabolism

Isoleucine biosynthesis, pyruvate => 2-oxobutanoate (module M00535, partly present)
Step 1: Pyruvate => (R)-2-Methylmalate. Reaction R07399. No gene is listed for this step.
Step 2: (R)-2-Methylmalate <=> 2-Methylmaleate. (R)-2-Methylmalate <=> 2-Methylmaleate + H2O (R03896, EC 4.2.1.35). Catalysed by 3-isopropylmalate/(R)-2-methylmalate dehydratase large subunit: hacA (A3L23_01619), leuC (A3L23_04721); 3-isopropylmalate/(R)-2-methylmalate dehydratase small subunit: dmdB (A3L23_01618), leuD (A3L23_04720).
Step 3: 2-Methylmaleate <=> D-erythro-3-Methylmalate. 2-Methylmaleate + H2O <=> D-erythro-3-Methylmalate (R03898, EC 4.2.1.35). Catalysed by 3-isopropylmalate/(R)-2-methylmalate dehydratase large subunit: hacA, leuC; 3-isopropylmalate/(R)-2-methylmalate dehydratase small subunit: dmdB, leuD.
Step 4: D-erythro-3-Methylmalate <=> 2-Oxobutanoate. 2-Oxobutanoate + CO2 + NADH + H+ <=> D-erythro-3-Methylmalate + NAD+ (R00994, EC 1.1.1.85). Catalysed by 3-isopropylmalate dehydrogenase: hicd (A3L23_04048), leuB (A3L23_04731).

Further reactions
Pyruvate => (S)-2-Acetolactate. (S)-2-Acetolactate + CO2 <=> 2 Pyruvate (R00226, EC 2.2.1.6). Catalysed by acetolactate synthase I/II/III large subunit: ilvB1 (A3L23_04735); acetolactate synthase I/III small subunit: ilvH (A3L23_04734).
Itaconate <=> Itaconyl-CoA. ATP + Itaconate + CoA <=> ADP + Orthophosphate + Itaconyl-CoA (R02404, EC 6.2.1.5). Catalysed by succinyl-CoA synthetase alpha subunit: sucD (A3L23_00611); succinyl-CoA synthetase beta subunit: sucC (A3L23_00612).
(3S)-Citramalyl-CoA <=> Itaconyl-CoA. (3S)-Citramalyl-CoA <=> Itaconyl-CoA + H2O (R02491, EC 4.2.1.56). Catalysed by itaconyl-CoA hydratase: mch (A3L23_03454).
